A KEGG organism pathway
Organism: Glossina fuscipes (tsetse fly) (Eukaryotes > Animals > Insects > Diptera)
Derived from the reference map by orthology, which does not show that the pathway is active here.

[Genes]
- 119635220: U1 spliceosomal RNA [K14276]
- 119635221: U1 spliceosomal RNA [K14276]
- 119635223: U1 spliceosomal RNA [K14276]
- 119638162: U1 spliceosomal RNA [K14276]
- 119638165: U1 spliceosomal RNA [K14276]
- 119638166: U1 spliceosomal RNA [K14276]
- 119638167: U1 spliceosomal RNA [K14276]
- 119638168: U1 spliceosomal RNA [K14276]
- 119635556: U2 spliceosomal RNA [K14277]
- 119635557: U2 spliceosomal RNA [K14277]
- 119639086: U2 spliceosomal RNA [K14277]
- 119640182: U2 spliceosomal RNA [K14277]
- 119640184: U2 spliceosomal RNA [K14277]
- 119640185: U2 spliceosomal RNA [K14277]
- 119640666: U2 spliceosomal RNA [K14277]
- 119634271: U4 spliceosomal RNA [K14278]
- 119644857: U4 spliceosomal RNA [K14278]
- 119638163: U5 spliceosomal RNA [K14279]
- 119638164: U5 spliceosomal RNA [K14279]
- 119641132: U5 spliceosomal RNA [K14279]
- 119641429: U5 spliceosomal RNA [K14279]
- 119642462: U5 spliceosomal RNA [K14279]
- 119643053: U5 spliceosomal RNA [K14279]
- 119643078: U5 spliceosomal RNA [K14279]
- 119643137: U5 spliceosomal RNA [K14279]
- 119643165: U5 spliceosomal RNA [K14279]
- 119643224: U5 spliceosomal RNA [K14279]
- 119643241: U5 spliceosomal RNA [K14279]
- 119643266: U5 spliceosomal RNA [K14279]
- 119643433: U5 spliceosomal RNA [K14279]
- 119643936: U5 spliceosomal RNA [K14279]
- 119644858: U5 spliceosomal RNA [K14279]
- 119632735: U6 spliceosomal RNA [K14280]
- 119632738: U6 spliceosomal RNA [K14280]
- 119632739: U6 spliceosomal RNA [K14280]
- 119634275: U6 spliceosomal RNA [K14280]
- 119634276: U6 spliceosomal RNA [K14280]
- 119636111: U6 spliceosomal RNA [K14280]
- 119637733: U6 spliceosomal RNA [K14280]
- 119639668: U6 spliceosomal RNA [K14280]
- 119639669: U6 spliceosomal RNA [K14280]
- 119641967: U6 spliceosomal RNA [K14280]
- 119642897: U6 spliceosomal RNA [K14280]
- 119643428: U6 spliceosomal RNA [K14280]
- 119643802: U6 spliceosomal RNA [K14280]
- 119644474: U6 spliceosomal RNA [K14280]
- 119644476: U6 spliceosomal RNA [K14280]
- 119644859: U6 spliceosomal RNA [K14280]
- 119644860: U6 spliceosomal RNA [K14280]
- SF1 (119640116): splicing factor 1 [K13095]
- U2af38 (119635356): splicing factor U2af 38 kDa subunit [K12836]
- 119636787: splicing factor U2AF 50 kDa subunit [K12837]
- 119636795: splicing factor U2AF 50 kDa subunit-like [K12837]
- Prp5 (119641396): probable ATP-dependent RNA helicase DDX46 [K12811; EC 5.6.2.7]
- 119633143: ATP-dependent RNA helicase WM6 [K12812; EC 5.6.2.7]
- 119637640: ATP-dependent RNA helicase WM6-like [K12812; EC 5.6.2.7]
- 119635324: probable ATP-dependent RNA helicase DDX23 [K12858; EC 5.6.2.7]
- l(3)72Ab (119633164): putative U5 small nuclear ribonucleoprotein 200 kDa helicase [K12854; EC 5.6.2.6]
- 119638451: 116 kDa U5 small nuclear ribonucleoprotein component [K12852]
- l(2)37Cb (119633889): LOW QUALITY PROTEIN: pre-mRNA-splicing factor ATP-dependent RNA helicase DHX16 [K12813; EC 5.6.2.6]
- 119642696: G-patch domain and KOW motifs-containing protein [K13101]
- Cwc25 (119635366): pre-mRNA-splicing factor CWC25 homolog [K28450]
- 119638207: splicing factor YJU2 [K28527]
- l(1)G0007 (119644972): pre-mRNA-splicing factor ATP-dependent RNA helicase PRP16 [K12815; EC 5.6.2.6]
- 119634768: pre-mRNA-processing factor 17 [K12816]
- Prp18 (119642040): pre-mRNA-splicing factor 18 [K12817]
- Slu7 (119642646): pre-mRNA-splicing factor Slu7 [K12819]
- pea (119638755): ATP-dependent RNA helicase DHX8 [K12818; EC 5.6.2.6]
- Dhx15 (119635725): putative pre-mRNA-splicing factor ATP-dependent RNA helicase PRP1 [K12820; EC 5.6.2.6]
- SmB (119642379): small nuclear ribonucleoprotein-associated protein [K11086]
- SmD1 (119631894): probable small nuclear ribonucleoprotein Sm D1 [K11087]
- SmD2 (119639414): probable small nuclear ribonucleoprotein Sm D2 [K11096]
- SmD3 (119643503): small nuclear ribonucleoprotein Sm D3 [K11088]
- 119644377: probable small nuclear ribonucleoprotein E [K11097]
- 119644379: probable small nuclear ribonucleoprotein E [K11097]
- SmF (119644635): small nuclear ribonucleoprotein F [K11098]
- SNRPG (119644646): probable small nuclear ribonucleoprotein G [K11099]
- snRNP-U1-70K (119640397): U1 small nuclear ribonucleoprotein 70 kDa [K11093]
- snRNP-U1-C (119639572): U1 small nuclear ribonucleoprotein [K11095]

This pathway is Spliceosome - Glossina fuscipes (tsetse fly).
KEGG pathway gfs03040
Class: Genetic Information Processing > Transcription

After transcription, eukaryotic mRNA precursors contain protein-coding exons and noncoding introns. In the following splicing, introns are excised and exons are joined by a macromolecular complex, the spliceosome. The standard spliceosome is made up of five small nuclear ribonucleoproteins (snRNPs), U1, U2, U4, U5, and U6 snRNPs, and several spliceosome-associated proteins (SAPs). Spliceosomes are not a simple stable complex, but a dynamic family of particles that assemble on the mRNA precursor and help fold it into a conformation that allows transesterification to proceed. Various spliceosome forms (e.g. A-, B- and C-complexes) have been identified.
